A KEGG organism pathway
Organism: Stieleria neptunia (Prokaryotes > Bacteria > Planctomycetota > Stieleria)
The steps and any description are KEGG's general ones. This genome's genes are matched to them by orthology.

Reaction sequence 1:
Step 1: Acetyl-CoA <=> Acetyl phosphate. Acetyl-CoA + Orthophosphate <=> CoA + Acetyl phosphate (R00230, EC 2.3.1.8). Catalysed by phosphate acetyltransferase: pta (Enr13x_41030); putative phosphotransacetylase: pduL (Enr13x_16550).
Step 2: Acetyl phosphate <=> Acetate. ATP + Acetate <=> ADP + Acetyl phosphate (R00315, EC 2.7.2.1). Catalysed by acetate kinase: ackA_1 (Enr13x_16580), ackA_2 (Enr13x_41040).

Further reactions:
- Taurine => 5-L-Glutamyl-taurine. (5-L-Glutamyl)-peptide + Taurine <=> Peptide + 5-L-Glutamyl-taurine (R01687, EC 2.3.2.2). Catalysed by gamma-glutamyltranspeptidase / glutathione hydrolase: ggt (Enr13x_39050).
- L-Alanine <=> Pyruvate. L-Alanine + NAD+ + H2O <=> Pyruvate + Ammonia + NADH + H+ (R00396, EC 1.4.1.1). Catalysed by alanine dehydrogenase: ald (Enr13x_62400).

The pathway described above: Taurine and hypotaurine metabolism - Stieleria neptunia
KEGG pathway snep00430
Class: Metabolism > Metabolism of other amino acids

Modules complete in this genome:
- Phosphate acetyltransferase-acetate kinase pathway, acetyl-CoA => acetate (M00579)
